Organism: Heterocephalus glaber
Source: Rat Genome Database Pathway Ontology annotations
Evidence codes: ISO sequence orthology

Genes annotated directly: ISO from SMPDB (57):
- Calm1 (calmodulin 1)
- Kcnk1 (potassium two pore domain channel subfamily K member 1)
- Atp1a1 (ATPase Na+/K+ transporting subunit alpha 1)
- Tnni1 (troponin I1, slow skeletal type)
- Kcne1 (potassium voltage-gated channel subfamily E regulatory subunit 1)
- Kcnj8 (potassium inwardly rectifying channel subfamily J member 8)
- Adrb1 (adrenoceptor beta 1)
- Hcn4 (hyperpolarization activated cyclic nucleotide gated potassium channel 4)
- Itpr1 (inositol 1,4,5-trisphosphate receptor type 1)
- Abcc9 (ATP binding cassette subfamily C member 9)
- Kcnd3 (potassium voltage-gated channel subfamily D member 3)
- Atp1a3 (ATPase Na+/K+ transporting subunit alpha 3)
- Tpm1 (tropomyosin 1)
- Prkar1a (protein kinase cAMP-dependent type I regulatory subunit alpha)
- Cacna1h (calcium voltage-gated channel subunit alpha1 H)
- Kcnj4 (potassium inwardly rectifying channel subfamily J member 4)
- Cacna1g (calcium voltage-gated channel subunit alpha1 G)
- Tnnt1 (troponin T1, slow skeletal type)
- Sntb1 (syntrophin beta 1)
- LOC101721060 (sodium/potassium-transporting ATPase subunit alpha-4)
- Fxyd2 (FXYD domain containing ion transport regulator 2)
- Atp1b3 (ATPase Na+/K+ transporting subunit beta 3)
- Mylk (myosin light chain kinase)
- Atp1b1 (ATPase Na+/K+ transporting subunit beta 1)
- Kcnj5 (potassium inwardly rectifying channel subfamily J member 5)
- Abcc8 (ATP binding cassette subfamily C member 8)
- Tnnt2 (troponin T2, cardiac type)
- Atp2a2 (ATPase sarcoplasmic/endoplasmic reticulum Ca2+ transporting 2)
- Kcne2 (potassium voltage-gated channel subfamily E regulatory subunit 2)
- Ryr2 (ryanodine receptor 2)
- Kcnip2 (potassium voltage-gated channel interacting protein 2)
- Kcna5 (potassium voltage-gated channel subfamily A member 5)
- Agtr1 (angiotensin II receptor type 1)
- Tpm2 (tropomyosin 2)
- Atp1b2 (ATPase Na+/K+ transporting subunit beta 2)
- Tnnc1 (troponin C1, slow skeletal and cardiac type)
- Sntb2 (syntrophin beta 2)
- Tnni3 (troponin I3, cardiac type)
- Cacnb1 (calcium voltage-gated channel auxiliary subunit beta 1)
- Kcnq1 (potassium voltage-gated channel subfamily Q member 1)
- Tnni2 (troponin I2, fast skeletal type)
- Kcnh2 (potassium voltage-gated channel subfamily H member 2)
- Kcnj11 (potassium inwardly rectifying channel subfamily J member 11)
- Cacna1c (calcium voltage-gated channel subunit alpha1 C)
- Tnnt3 (troponin T3, fast skeletal type)
- Pln (phospholamban)
- Slc8a1 (solute carrier family 8 member A1)
- Chrm2 (cholinergic receptor muscarinic 2)
- Kcnj3 (potassium inwardly rectifying channel subfamily J member 3)
- Prkaca (protein kinase cAMP-activated catalytic subunit alpha)
- Cacna2d2 (calcium voltage-gated channel auxiliary subunit alpha2delta 2)
- Atp1b4 (ATPase Na+/K+ transporting family member beta 4)
- Kcnj2 (potassium inwardly rectifying channel subfamily J member 2)
- Snta1 (syntrophin alpha 1)
- LOC101710111 (sodium channel protein type 5 subunit alpha)
- Dlg1 (discs large MAGUK scaffold protein 1)
- Plcb1 (phospholipase C beta 1)

Pathway: amiodarone pharmacodynamics pathway
The pathway of amiodarone-target interaction and of the biochemical or physiological responses to drug. Amiodarone has beta blocker-like and calcium channel blocker-like actions. Genetic variations can cause differences in the response of the organism to the drug.
Identifier: PW:0001658
Parent terms: is a amiodarone drug pathway
